# Nucleotide excision repair - Oceanobacillus kimchii
KEGG pathway okm03420
Organism: Oceanobacillus kimchii (Prokaryotes > Bacteria > Bacilli > Oceanobacillus)
Derived from the reference map by orthology, which does not show that the pathway is active here.
Only part of this genome's gene assignments is listed here.
Class: Genetic Information Processing > Replication and repair

Nucleotide excision repair (NER) is a mechanism to recognize and repair bulky DNA damage caused by compounds, environmental carcinogens, and exposure to UV-light. In humans hereditary defects in the NER pathway are linked to at least three diseases: xeroderma pigmentosum (XP), Cockayne syndrome (CS), and trichothiodystrophy (TTD). The repair of damaged DNA involves at least 30 polypeptides within two different sub-pathways of NER known as transcription-coupled repair (TCR-NER) and global genome repair (GGR-NER). TCR refers to the expedited repair of lesions located in the actively transcribed strand of genes by RNA polymerase II (RNAP II). In GGR-NER the first step of damage recognition involves XPC-hHR23B complex together with XPE complex (in prokaryotes, uvrAB complex). The following steps of GGR-NER and TCR-NER are similar.

Genes:
- ligA (ACN6MR_03275): DNA ligase (NAD+) [K01972; EC 6.5.1.2]
- polA (ACN6MR_10885): DNA polymerase I [K02335; EC 2.7.7.7]
- uvrA (ACN6MR_12815): excinuclease ABC subunit UvrA [K03701]
- uvrB (ACN6MR_12820): excinuclease ABC subunit B [K03702]
